16bestgem Heterosigma akashiwo: 1,3-propanediol biosynthesis (engineered)
Organism: Heterosigma akashiwo
5 reactions and 38 genes.

reaction | equation | compartment | EC | gene rule | PMID
GLUCOKIN-RXN: hexokinase | ATP + D-glucopyranose → D-glucopyranose 6-phosphate + ADP + H+ | cytosol | - | (H_akashiwo_Contig25_70_1 and H_akashiwo_Contig147_30_1) or (H_akashiwo_Contig80_19_1) or (H_akashiwo_Contig146_10_1 and H_akashiwo_Contig94_23_1 and H_akashiwo_Contig171_9_1) or (H_akashiwo_Contig499_5_1 and H_akashiwo_Contig9_98_1 and H_akashiwo_Contig483_6_1 and H_akashiwo_Contig78_34_1) or (H_akashiwo_Contig25_70_1 and H_akashiwo_Contig91_24_1 and H_akashiwo_Contig147_30_1) | -
PGLUCISOM-RXN: beta-D-Glucose 6-phosphate ketol-isomerase | α-D-glucose 6-phosphate ⇌ β-D-fructofuranose 6-phosphate | cytosol | - | (H_akashiwo_Contig32_69_6) or (H_akashiwo_Contig500_5_1) or (H_akashiwo_Contig444_10_1) | -
6PFRUCTPHOS-RXN: 6-phosphofructokinase | ATP + β-D-fructofuranose 6-phosphate → H+ + ADP + β-D-fructofuranose 1,6-bisphosphate | cytosol | - | (H_akashiwo_Contig265_23_1) or (H_akashiwo_Contig4_78_1) or (H_akashiwo_Contig2479_1_1 and H_akashiwo_Contig27_67_1 and H_akashiwo_Contig3257_1_1) or (H_akashiwo_Contig1116_4_1 and H_akashiwo_Contig1050_6_1 and H_akashiwo_Contig80_14_1) or (H_akashiwo_Contig789_4_1) or (H_akashiwo_Contig789_5_1) or (H_akashiwo_Contig789_8_1) | -
F16ALDOLASE-RXN: 1,6-Diphosphofructose aldolase | β-D-fructofuranose 1,6-bisphosphate ⇌ D-glyceraldehyde 3-phosphate + glycerone phosphate | cytosol | - | (H_akashiwo_Contig61_22_1) or (H_akashiwo_Contig501_2_1 and H_akashiwo_Contig386_5_1) or (H_akashiwo_Contig568_8_1) or (H_akashiwo_Contig26_66_1) or (H_akashiwo_Contig241_21_1 and H_akashiwo_Contig528_19_1) or (H_akashiwo_Contig501_2_1 and H_akashiwo_Contig386_5_1 and H_akashiwo_Contig910_10_1) or (H_akashiwo_Contig910_10_1) or (H_akashiwo_Contig4303_1_2) or (H_akashiwo_Contig2159_4_1) or (H_akashiwo_Contig2159_6_1) | -
1.1.1.8-RXN: sn-Glycerol-3-phosphate:NAD+ 2-oxidoreductase | glycerone phosphate + NADH + H+ → NAD+ + sn-glycerol 3-phosphate | cytosol | - | (H_akashiwo_Contig690_3_1) or (H_akashiwo_Contig1239_1_1) | -